Menaquinone biosynthesis in Scandinavium goeteborgense CCUG 66741

Genome GCF_003935895.2 (Gammaproteobacteria); 10 of 12 orthologous groups present.

- MenF, Isochorismate synthase (COG1169; EC 5.4.4.2): A8O29_RS07155 (WP_125353677.1, 428 aa), A8O29_RS16605 (WP_174081379.1, 391 aa)
- MenD, 2-succinyl-5-enolpyruvyl-6-hydroxy-3-cyclohexene-1-carboxylate synthase (COG1165; EC 2.2.1.9): A8O29_RS07160 (WP_125353676.1, 556 aa)
- MenH, 2-succinyl-6-hydroxy-2,4-cyclohexadiene-1-carboxylate synthase (COG0596; EC 4.2.99.20): A8O29_RS02145 (WP_125355207.1, 257 aa), A8O29_RS03675 (WP_125355293.1, 329 aa), A8O29_RS04625 (WP_125354893.1, 243 aa), A8O29_RS07165 (WP_125353675.1, 258 aa), A8O29_RS10740 (WP_125354394.1, 231 aa), A8O29_RS10840 (WP_125354407.1, 250 aa), A8O29_RS11565 (WP_125353540.1, 267 aa), A8O29_RS12020 (WP_125352282.1, 250 aa), A8O29_RS13815 (WP_125354846.1, 273 aa), A8O29_RS16160 (WP_125352617.1, 254 aa), A8O29_RS16465 (WP_110512380.1, 276 aa)
- MenC, O-succinylbenzoate synthase (COG1441; EC 4.2.1.113): A8O29_RS07175 (WP_125353674.1, 321 aa)
- MenE/FadK, O-succinylbenzoic acid-CoA ligase (COG0318; EC 6.2.1.26): A8O29_RS04750 (WP_174081223.1, 719 aa), A8O29_RS07180 (WP_125353673.1, 455 aa), A8O29_RS09490 (WP_125355143.1, 561 aa), A8O29_RS14090 (WP_125353703.1, 477 aa)
- MenB, 1,4-dihydroxy-2-naphthoyl-CoA synthase (COG0447; EC 4.1.3.36): A8O29_RS07170 (WP_110509282.1, 285 aa)
- FadM, 1,4-dihydroxy-2-naphthoyl-CoA hydrolase (COG0824; EC 3.1.2.28): A8O29_RS01815 (WP_110510186.1, 140 aa), A8O29_RS16000 (WP_110510079.1, 134 aa), A8O29_RS17760 (WP_110511668.1, 132 aa)
- MenA, 1,4-dihydroxy-2-naphthoate polyprenyltransferase (COG1575; EC 2.5.1.74): A8O29_RS22050 (WP_133462436.1, 306 aa)
- Add, 6-amino-6-deoxyfutalosine deaminase (COG1816; EC 3.5.4.40): A8O29_RS10635 (WP_125352020.1, 333 aa)
- MtnN, Futalosine hydrolase (COG0775; EC 3.2.2.26): A8O29_RS08335 (WP_125352010.1, 484 aa), A8O29_RS08340 (WP_125351976.1, 280 aa), A8O29_RS18800 (WP_125352678.1, 232 aa)
Not found in this genome: MqnA (COG1427), MqnD (COG2107)
